Organism: Brassica oleracea var. oleracea
Source: Boleracea_oleraceaCyc enzyme list, placed on PMN pathways by enzyme name (computationally predicted pathway/genome database)

Reactions in order:
1. fumarate + H2O <=> (S)-malate (EC 4.2.1.2)
   enzyme: fumarase C, encoded by Bo4g198680, Bo4g001140, Bo4g003450, Bo4g001130
   follows step 13
2. a 2,3,4-saturated fatty acid + coenzyme A + ATP => a 2,3,4-saturated fatty acyl CoA + diphosphate + AMP (EC 6.2.1)
   no enzyme is linked to this step in the database
3. a 2,3,4-saturated fatty acyl CoA + dioxygen => a (2E)-2-enoyl-CoA + hydrogen peroxide (EC 1.3.3.6)
   enzyme: acyl-CoA oxidase, encoded by Bo8g081230, Bo6g011000, Bo3g028490, Bo5g007430, Bo3g100490, Bo4g125890, Bo9g117600, Bo9g018520, Bo00930s030, Bo1g053250, Bo2g088830, Bo5g007450
4. a (2E)-2-enoyl-CoA + H2O <=> a 2,3,4-saturated (3S)-3-hydroxyacyl-CoA (EC 4.2.1.17)
   enzyme: enoyl-CoA hydratase, encoded by Bo7g113460, Bo5g143130, Bo3g060870, Bo01176s020, Bo1g147670, Bo7g116920, Bo8g054570, Bo3g022480
5. a 2,3,4-saturated (3S)-3-hydroxyacyl-CoA + NAD+ <=> a 2,3,4-saturated 3-oxoacyl-CoA + NADH + H+ (EC 1.1.1.35)
   enzyme: 3-hydroxyacyl-CoA dehydrogenase, encoded by Bo2g056120, Bo7g113460, Bo5g143130, Bo5g127290, Bo3g060870, Bo01400s020, Bo01176s020, Bo6g105190, Bo1g147670, Bo6g105180, Bo7g116920, Bo8g054570, Bo3g022480
6. a 2,3,4-saturated 3-oxoacyl-CoA + coenzyme A => a 2,3,4-saturated fatty acyl CoA + acetyl-CoA (EC 2.3.1.16)
   enzyme: Acetyl-CoA C-acyltransferase, encoded by Bo4g181650, Bo4g044190, Bo2g150290, Bo3g027150, Bo8g004200
7. acetyl-CoA + H2O + oxaloacetate => citrate + coenzyme A + H+ (EC 2.3.3.3, 2.3.3.16, 2.3.3.1)
   enzyme: citrate synthase, encoded by Bo3g037260, Bo4g108210, Bo4g194920, Bo8g092900, Bo6g076080, Bo8g092890, Bo4g017330, Bo3g165860, Bo4g106320, Bo8g092880
   follows step 12
8. citrate <=> cis-aconitate + H2O (EC 4.2.1.3)
   enzyme: aconitase, encoded by Bo1g006160, Bo8g051550, Bo9g119010, Bo3g086730, Bo7g027890, Bo3g155790
9. cis-aconitate + H2O <=> D-threo-isocitrate (EC 4.2.1.3)
   enzyme: aconitase, encoded by Bo1g006160, Bo8g051550, Bo9g119010, Bo3g086730, Bo7g027890, Bo3g155790
10. D-threo-isocitrate => glyoxylate + succinate (EC 4.1.3.1)
   enzyme: isocitrate lyase, encoded by Bo1g105670, Bo3g078780, Bo5g098790
11. acetyl-CoA + H2O + glyoxylate => H+ + (S)-malate + coenzyme A (EC 2.3.3.9)
   enzyme: malate synthase A, encoded by Bo2g005280, Bo6g067140
12. (S)-malate + NAD+ <=> oxaloacetate + NADH + H+ (EC 1.1.1.37)
   enzyme: malate dehydrogenase, encoded by Bo6g031300, Bo5g092980, Bo3g007180, Bo7g062050, Bo9g173890, Bo9g098950, Bo3g183840, Bo2g009460, Bo5g004570, Bo8g002940, Bo5g016610, Bo3g167150, Bo2g015430, Bo9g134980, Bo9g002400, Bo3g018790, Bo3g042870, Bo6g029380, Bo7g041300, Bo1g098510, Bo9g022470, Bo7g095660, Bo2g010580, Bo01160s020, Bo4g151040, Bo2g151780, Bo6g086090, Bo6g029400, Bo6g073090, Bo3g115020, Bo7g108950, Bo2g028650, Bo3g134610, Bo6g072220, Bo9g059040, Bo2g015400, Bo3g054700
13. an electron-transfer quinone + succinate [in] <=> an electron-transfer quinol + fumarate [in] (EC 1.3.5.1; location: inner membrane (sensu Gram-negative Bacteria))
   enzyme: succinate dehydrogenase, encoded by Bo00615s230, Bo8g034350, Bo2g167770, Bo3g039220, Bo3g039310, Bo4g197110, Bo8g055840, Bo3g114880, Bo7g064530, Bo6g064670, Bo7g084520, Bo8g017980, Bo2g140660, Bo3g094190, Bo9g021560, Bo9g008240, Bo3g094180, Bo9g173940, Bo9g021680
   follows step 10
14. oxaloacetate + ATP <=> CO2 + phosphoenolpyruvate + ADP (EC 4.1.1.49)
   enzyme: phosphoenolpyruvate carboxykinase (ATP), encoded by Bo5g148110, Bo1g003330, Bo7g118780, Bo3g097830, Bo2g168210
   follows step 12

Genes (116): Bo4g198680, Bo4g001140, Bo4g003450, Bo4g001130, Bo8g081230, Bo6g011000, Bo3g028490, Bo5g007430, Bo3g100490, Bo4g125890, Bo9g117600, Bo9g018520, Bo00930s030, Bo1g053250, Bo2g088830, Bo5g007450, Bo7g113460, Bo5g143130, Bo3g060870, Bo01176s020, Bo1g147670, Bo7g116920, Bo8g054570, Bo3g022480, Bo2g056120, Bo5g127290, Bo01400s020, Bo6g105190, Bo6g105180, Bo4g181650, Bo4g044190, Bo2g150290, Bo3g027150, Bo8g004200, Bo3g037260, Bo4g108210, Bo4g194920, Bo8g092900, Bo6g076080, Bo8g092890, Bo4g017330, Bo3g165860, Bo4g106320, Bo8g092880, Bo1g006160, Bo8g051550, Bo9g119010, Bo3g086730, Bo7g027890, Bo3g155790, Bo1g105670, Bo3g078780, Bo5g098790, Bo2g005280, Bo6g067140, Bo6g031300, Bo5g092980, Bo3g007180, Bo7g062050, Bo9g173890, Bo9g098950, Bo3g183840, Bo2g009460, Bo5g004570, Bo8g002940, Bo5g016610, Bo3g167150, Bo2g015430, Bo9g134980, Bo9g002400, Bo3g018790, Bo3g042870, Bo6g029380, Bo7g041300, Bo1g098510, Bo9g022470, Bo7g095660, Bo2g010580, Bo01160s020, Bo4g151040, Bo2g151780, Bo6g086090, Bo6g029400, Bo6g073090, Bo3g115020, Bo7g108950, Bo2g028650, Bo3g134610, Bo6g072220, Bo9g059040, Bo2g015400, Bo3g054700, Bo00615s230, Bo8g034350, Bo2g167770, Bo3g039220, Bo3g039310, Bo4g197110, Bo8g055840, Bo3g114880, Bo7g064530, Bo6g064670, Bo7g084520, Bo8g017980, Bo2g140660, Bo3g094190, Bo9g021560, Bo9g008240, Bo3g094180, Bo9g173940, Bo9g021680, Bo5g148110, Bo1g003330, Bo7g118780, Bo3g097830, Bo2g168210

The pathway described above is: superpathway of glyoxylate cycle and fatty acid degradation

Identifier: PWY-561
Pathway class: Generation of Precursor Metabolites and Energy
Sub-pathways: glyoxylate cycle; fatty acid β-oxidation II (peroxisome)
Linked pathways: phosphoenolpyruvate -> gluconeogenesis I
Evidence in the reference record: computational

Summary (from the reference record of this pathway):
General Information: This superpathway links the conversion of fatty acids to carbohydrates. The conversion via glyoxylate cycle has been studied primarily in oil seed plants such as castor bean, peanut, sunflower, oilseed rape and the model plant Arabidopsis thaliana where lipids rather than carbohydrates are the major seed storage reserve. In this process fatty acids are converted to soluble carbohydrates, normally sucrose, which is subsequently translocated from lipid storage cells such as seed endosperm to growing seedlings. In some oilseed plants, such as Arabidopsis, which store lipids mainly in cotyledons of embryo instead of in endosperms, the conversion of lipids to sucrose for translocation is less significant. Some evidence suggests that stored lipids are involved in respiration by filling in the TCA cycle with intermediate products of the glyoxylate cycle [PMID 11173291]. At the onset of seed germination, lipids are broken down to fatty acids in the lipid bodies. The derived fatty acids then enter the glyoxysomes, which are specialized form of peroxisomes only present temporarily during seed germination. Within the glyoxysomes, fatty acids are broken down to Acetyl-CoA through fatty acid β-oxidation II (core pathway). Acetyl-CoA then enters the glyoxylate cycle. The net result of the glyoxylate cycle is the conversion of two molecules of acetyl-CoA to one succinate molecule. Succinate is believed to diffuse out of the glyoxysome and is converted to malate in the mitochondrion by sharing some same reactions of the TCA cycle. In the cytosol, malate is further converted to oxaloacetate and enters the gluconeogenesis pathway to produce glucose and ultimately sucrose.
